MapMan bin: Protein homeostasis > proteolysis > metallopeptidase activities > aminopeptidase activities > M18-class aspartyl aminopeptidase (DAP)
Species: Chenopodium quinoa
Database: MapMan bin assignment (MapMan store resource 546)
Identifier: 19.4.5.6.2
Parent bin: Protein homeostasis > proteolysis > metallopeptidase activities > aminopeptidase activities

Genes assigned to this bin (4):
- aur62037671-ra
- aur62029642-ra
- aur62025913-ra
- aur62034501-ra
